L-serine biosynthesis in Sphingopyxis terrae subsp. ummariensis

Class: Amino-acid biosynthesis. Proteins placed by automatic annotation (unreviewed entries).

Sub-pathway: L-serine from 3-phospho-D-glycerate
Step 1 of 3: phosphoglycerate dehydrogenase (EC 1.1.1.95). Genes: SAMN06295984_0815 (A0A1Y6EQ79)
  (2R)-3-phosphoglycerate + NAD(+) = 3-phosphooxypyruvate + NADH + H(+) [RHEA:12641]
Step 2 of 3: phosphoserine transaminase (EC 2.6.1.52). Genes: SAMN06295984_0814 (A0A1Y6EKI0)
  O-phospho-L-serine + 2-oxoglutarate = 3-phosphooxypyruvate + L-glutamate [RHEA:14329]
Step 3 of 3: phosphoserine phosphatase (EC 3.1.3.3). Genes: SAMN06295984_0556 (A0A1Y6EG62)
  O-phospho-D-serine + H2O = D-serine + phosphate [RHEA:24873]
  O-phospho-L-serine + H2O = L-serine + phosphate [RHEA:21208]
